Pathway: O-Antigen repeat unit biosynthesis - Bacillus subtilis subsp. subtilis 168
KEGG pathway bsu00542
Organism: Bacillus subtilis subsp. subtilis 168 (Prokaryotes > Bacteria > Bacilli > Bacillus)
Class: Metabolism > Glycan biosynthesis and metabolism

O-antigen is a repetitive glycan polymer synthesized as the most variable part in the lipopolysaccharide (LPS) biosynthesis (map00541). Structural diversity of O-antigen repeat units results from genetic diversity as summarized here for completely sequenced Escherichia coli genomes, many of which are for pathogenic strains.

Genes
tagO (BSU35530): undecaprenyl-phosphate N-acetylglucosaminyl 1-phosphate transferase [K02851; EC 2.7.8.33, 2.7.8.35]

References
Riley JG et al. The wbbD gene of E. coli strain VW187 (O7:K1) encodes a UDP-Gal: GlcNAc{alpha}-pyrophosphate-R {beta}1,3-galactosyltransferase involved in the biosynthesis of O7-specific lipopolysaccharide. Glycobiology 15:605-13 (2005) doi:10.1093/glycob/cwi038
Marolda CL et al. Genetic organization of the O7-specific lipopolysaccharide biosynthesis cluster of Escherichia coli VW187 (O7:K1). Microbiology 145 ( Pt 9):2485-95 (1999) doi:10.1099/00221287-145-9-2485
Greenfield LK et al. Biosynthesis of the polymannose lipopolysaccharide O-antigens from Escherichia coli serotypes O8 and O9a requires a unique combination of single- and multiple-active site mannosyltransferases. J Biol Chem 287:35078-91 (2012) doi:10.1074/jbc.M112.401000
Wang W et al. A group of Escherichia coli and Salmonella enterica O antigens sharing a common backbone structure. Microbiology 153:2159-67 (2007) doi:10.1099/mic.0.2007/004192-0
Stevenson G et al. Structure of the O antigen of Escherichia coli K-12 and the sequence of its rfb gene cluster. J Bacteriol 176:4144-56 (1994) PMID:7517391
Reeves PR et al. Bacterial polysaccharide synthesis and gene nomenclature. Trends Microbiol 4:495-503 (1996) PMID:9004408
Jann B et al. The O18 antigens (lipopolysaccharides) of Escherichia coli. Structural characterization of the O18A, O18A1, O18B and O18B1-specific polysaccharides. Eur J Biochem 210:241-8 (1992) PMID:1280216
Jansson PE et al. Structure of the O-antigen polysaccharide from Escherichia coli O18ac: a revision using computer-assisted structural analysis with the program CASPER. Carbohydr Res 193:322-5 (1989) PMID:2482127
Li D et al. A multiplex PCR method to detect 14 Escherichia coli serogroups associated with urinary tract infections. J Microbiol Methods 82:71-7 (2010) doi:10.1016/j.mimet.2010.04.008
Manca MC et al. Structural studies of the Escherichia coli O26 O-antigen polysaccharide. Carbohydr Res 281:155-60 (1996) PMID:8839182
D'Souza JM et al. Sequence of the Escherichia coli O26 O antigen gene cluster and identification of O26 specific genes. Gene 297:123-7 (2002) doi:10.1016/S0378-1119(02)00876-4
Wang L et al. The O-antigen gene cluster of Escherichia coli O55:H7 and identification of a new UDP-GlcNAc C4 epimerase gene. J Bacteriol 184:2620-5 (2002) doi:10.1128/JB.184.10.2620-2625.2002
Liu XW et al. Characterization and synthetic application of a novel beta1,3-galactosyltransferase from Escherichia coli O55:H7. Bioorg Med Chem 17:4910-5 (2009) doi:10.1016/j.bmc.2009.06.005
Fitzgerald C et al. Multiplex, bead-based suspension array for molecular determination of common Salmonella serogroups. J Clin Microbiol 45:3323-34 (2007) doi:10.1128/JCM.00025-07
Liu B et al. Structural diversity in Salmonella O antigens and its genetic basis. FEMS Microbiol Rev 38:56-89 (2014) doi:10.1111/1574-6976.12034
Gamian A et al. The structure of the sialic acid-containing Escherichia coli O104 O-specific polysaccharide and its linkage to the core region in lipopolysaccharide. Carbohydr Res 236:195-208 (1992) PMID:1291048
Wang L et al. Sequence of the E. coli O104 antigen gene cluster and identification of O104 specific genes. Gene 270:231-6 (2001) doi:10.1016/S0378-1119(01)00471-1
Wang S et al. Characterization of two UDP-Gal:GalNAc-diphosphate-lipid beta1,3-galactosyltransferases WbwC from Escherichia coli serotypes O104 and O5. J Bacteriol 196:3122-33 (2014) doi:10.1128/JB.01698-14
Czuchry D et al. Identification and Biochemical Characterization of the Novel alpha2,3-Sialyltransferase WbwA from Pathogenic Escherichia coli Serotype O104. J Bacteriol 197:3760-8 (2015) doi:10.1128/JB.00521-15
Czuchry D et al. Identification and biochemical characterization of WbwB, a novel UDP-Gal: Neu5Ac-R alpha1,4-galactosyltransferase from the intestinal pathogen Escherichia  coli serotype O104. Glycoconj J 35:65-76 (2018) doi:10.1007/s10719-017-9799-y
Stevenson G et al. Determination of glycosyltransferase specificities for the Escherichia coli O111 O antigen by a generic approach. Appl Environ Microbiol 74:1294-8 (2008) doi:10.1128/AEM.02660-07
Wang L et al. Sequencing of Escherichia coli O111 O-antigen gene cluster and identification of O111-specific genes. J Clin Microbiol 36:3182-7 (1998) PMID:9774562
Feng L et al. Structural and genetic characterization of enterohemorrhagic Escherichia coli O145 O antigen and development of an O145 serogroup-specific PCR assay. J Bacteriol 187:758-64 (2005) doi:10.1128/JB.187.2.758-764.2005
Gao Y et al. Biochemical characterization of WbdN, a beta1,3-glucosyltransferase involved in O-antigen synthesis in enterohemorrhagic Escherichia coli O157. Glycobiology 22:1092-102 (2012) doi:10.1093/glycob/cws081
Wang L and Reeves PR. Organization of Escherichia coli O157 O antigen gene cluster and identification of its specific genes. Infect Immun 66:3545-51 (1998) PMID:9673232
Hong Y et al. Progress in Our Understanding of Wzx Flippase for Translocation of Bacterial Membrane Lipid-Linked Oligosaccharide. J Bacteriol 200:e00154-17 (2018) doi:10.1128/JB.00154-17
Liu B et al. Structure and genetics of Escherichia coli O antigens. FEMS Microbiol Rev fuz028 (2019) doi:10.1093/femsre/fuz028
